# Mismatch repair - Corynebacterium breve
KEGG pathway cbre03430
Organism: Corynebacterium breve (Prokaryotes > Bacteria > Actinomycetota > Corynebacterium)
The steps and any description are KEGG's general ones. This genome's genes are matched to them by orthology.
Class: Genetic Information Processing > Replication and repair

[Genes]
* QP027_02560: UvrD-helicase domain-containing protein [K03657; EC 5.6.2.4]
* QP027_02575: ATP-dependent DNA helicase UvrD2 [K03657; EC 5.6.2.4]
* pcrA (QP027_03010): DNA helicase PcrA [K03657; EC 5.6.2.4]
* xseA (QP027_03730): exodeoxyribonuclease VII large subunit [K03601; EC 3.1.11.6]
* QP027_03725: exodeoxyribonuclease VII small subunit [K03602; EC 3.1.11.6]
* QP027_08795: single-stranded DNA-binding protein [K03111]
* QP027_10930: single-stranded DNA-binding protein [K03111]
* dnaE (QP027_07375): DNA polymerase III subunit alpha [K02337; EC 2.7.7.7]
* dnaN (QP027_11525): DNA polymerase III subunit beta [K02338; EC 2.7.7.7]
* QP027_00440: DNA polymerase III subunit gamma and tau [K02343; EC 2.7.7.7]
* holA (QP027_08400): DNA polymerase III subunit delta [K02340; EC 2.7.7.7]
* QP027_00710: DNA polymerase III subunit delta' [K02341; EC 2.7.7.7]
* QP027_00470: exonuclease domain-containing protein [K02342; EC 2.7.7.7]
* QP027_04515: 3'-5' exonuclease [K02342; EC 2.7.7.7]
* QP027_04690: exonuclease domain-containing protein [K02342; EC 2.7.7.7]
* QP027_07310: exonuclease domain-containing protein [K02342; EC 2.7.7.7]
* ligA (QP027_04520): NAD-dependent DNA ligase LigA [K01972; EC 6.5.1.2]
